EMBL GEMs Limimonas halophila DSM 25584: Glycine, serine, alanine, and threonine metabolism
Organism: Limimonas halophila DSM 25584
3 reactions and 3 genes.
The model file names no subsystems; reactions are grouped by the subsystem or pathway that their identifiers have in BiGG, VMH, KEGG or MetaCyc, so a group may be only a fragment of its pathway.

reaction | equation | compartment | EC | gene rule | PMID
HSDx | L-Homoserine + NAD+ ⇌ L-Aspartate 4-semialdehyde + H+ + NADH | cytosol | 1.1.1.3 | WP_090018885.1 | -
THRA2i: L-allo-Threonine Aldolase | L-Allo-threonine → Acetaldehyde + Glycine | cytosol | 4.1.2.5 | WP_090018216.1 or WP_090018952.1 | -
THRAi: Threonine aldolase | L-Threonine → Acetaldehyde + Glycine | cytosol | 4.1.2.5 | WP_090018216.1 or WP_090018952.1 | -